Folate transport and metabolism - Centruroides vittatus (striped bark scorpion)
KEGG pathway cvs04981
Organism: Centruroides vittatus (striped bark scorpion) (Eukaryotes > Animals > other Arthropods > Chelicerates)
Derived from the reference map by orthology, which does not show that the pathway is active here.
Only part of this genome's gene assignments is listed here.
Class: Organismal Systems > Digestive system

Genes:
Dhfr (136968427): dihydrofolate reductase [K00287; EC 1.5.1.3]
pug (136978572): methylenetetrahydrofolate dehydrogenase (NADP+) / methenyltetrahydrofolate cyclohydrolase / formyltetrahydrofolate synthetase [K00288; EC 1.5.1.5, 3.5.4.9, 6.3.4.3]
136990240: betaine-homocysteine S-methyltransferase [K00544; EC 2.1.1.5]
136976533: homocysteine S-methyltransferase [K00547; EC 2.1.1.10]
136979298: 5-methyltetrahydrofolate--homocysteine methyltransferase [K00548; EC 2.1.1.13]
Ts (136987737): thymidylate synthase [K00560; EC 2.1.1.45]
Shmt (136976918): glycine hydroxymethyltransferase [K00600; EC 2.1.2.1]
136987088: glycine hydroxymethyltransferase [K00600; EC 2.1.2.1]
136990027: folylpolyglutamate synthase [K01930; EC 6.3.2.17]
Mthfs (136980073): 5-formyltetrahydrofolate cyclo-ligase [K01934; EC 6.3.3.2]
136971014: multidrug resistance-associated protein 1-like isoform X1 [K05665; EC 7.6.2.3]
136975141: LOW QUALITY PROTEIN: multidrug resistance-associated protein 1-like [K05665; EC 7.6.2.3]
136977328: ATP-binding cassette sub-family C member 4-like [K05665; EC 7.6.2.3]
136980486: multidrug resistance-associated protein 1-like [K05665; EC 7.6.2.3]
136981254: multidrug resistance-associated protein 1-like [K05665; EC 7.6.2.3]
136985803: multidrug resistance-associated protein 1-like [K05665; EC 7.6.2.3]
136973199: ATP-binding cassette sub-family C member 5-like isoform X1 [K05668]
136989034: ATP-binding cassette sub-family C member 12-like isoform X1 [K05668]
136968336: ATP-binding cassette sub-family C member 4-like [K05673]
136968340: ATP-binding cassette sub-family C member 4-like isoform X1 [K05673]
136969018: ATP-binding cassette sub-family C member 4-like [K05673]
136969030: ATP-binding cassette sub-family C member 4-like [K05673]
136969140: ATP-binding cassette sub-family C member 4-like [K05673]
136971008: ATP-binding cassette sub-family C member 4-like [K05673]
136971189: ATP-binding cassette sub-family C member 4-like [K05673]
136973062: ATP-binding cassette sub-family C member 4-like [K05673]
136973122: ATP-binding cassette sub-family C member 4-like [K05673]
136974134: ATP-binding cassette sub-family C member 4-like [K05673]
136977278: ATP-binding cassette sub-family C member 4-like [K05673]
136977279: ATP-binding cassette sub-family C member 4-like [K05673]
136977303: ATP-binding cassette sub-family C member 4-like [K05673]
136977305: ATP-binding cassette sub-family C member 4-like [K05673]
136977324: ATP-binding cassette sub-family C member 4-like [K05673]
136977326: ATP-binding cassette sub-family C member 4-like [K05673]
136977327: ATP-binding cassette sub-family C member 4-like [K05673]
136977330: ATP-binding cassette sub-family C member 4-like [K05673]
136978155: ATP-binding cassette sub-family C member 4-like [K05673]
136980079: ATP-binding cassette sub-family C member 4-like [K05673]
136981678: ATP-binding cassette sub-family C member 4-like [K05673]
136982305: ATP-binding cassette sub-family C member 4-like isoform X1 [K05673]
136982308: ATP-binding cassette subfamily C member 4-like [K05673]
136982333: ATP-binding cassette sub-family C member 4-like [K05673]
136982334: ATP-binding cassette sub-family C member 4-like [K05673]
136982508: ATP-binding cassette sub-family C member 4-like [K05673]
136982509: ATP-binding cassette sub-family C member 4-like [K05673]
136982513: ATP-binding cassette sub-family C member 4-like [K05673]
136987499: ATP-binding cassette subfamily C member 4-like [K05673]
136969326: solute carrier family 22 member 6-B-like [K08203]
136989151: folate receptor gamma-like [K13649]
136973752: proton-coupled folate transporter-like [K14613]
136977030: methylenetetrahydrofolate reductase (NADPH) [K25004; EC 1.5.1.53]
